5-phospho-alpha-D-ribose 1-diphosphate biosynthesis in Vibrio superstes NBRC 103154

Class: Metabolic intermediate biosynthesis. Proteins placed by automatic annotation (unreviewed entries).

Sub-pathway: 5-phospho-alpha-D-ribose 1-diphosphate from D-ribose 5-phosphate (route I)
Step 1 of 1: ribose-phosphate diphosphokinase (EC 2.7.6.1). Genes: prs (VSU01S_40670, A0A511QZ61)
  D-ribose 5-phosphate + ATP = 5-phospho-alpha-D-ribose 1-diphosphate + AMP + H(+) [RHEA:15609]

Not placed at a step:
Member: phosphopentomutase (EC 5.4.2.7). Genes: deoB (VSU01S_23900, A0A511QS19)
  alpha-D-ribose 1-phosphate = D-ribose 5-phosphate [RHEA:18793]
  2-deoxy-alpha-D-ribose 1-phosphate = 2-deoxy-D-ribose 5-phosphate [RHEA:27658]
